Malonyl-CoA biosynthesis in Actinomycetospora corticicola

Class: Lipid metabolism. Proteins placed by automatic annotation (unreviewed entries).

Other members. Genes: BJ983_000925 (A0A7Y9J479)
